Lysine biosynthesis in Pannonibacter phragmitetus 31801

Genome GCF_001484065.1 (Alphaproteobacteria); 11 of 12 orthologous groups present.

- MetL1, Aspartate kinase (COG0527; EC 2.7.2.4): APZ00_RS08360 (WP_058898649.1, 416 aa)
  L-aspartate + ATP = 4-phospho-L-aspartate + ADP
- Asd, Aspartate-semialdehyde dehydrogenase (COG0136; EC 1.2.1.11): APZ00_RS07835 (WP_058898587.1, 344 aa)
  L-aspartate 4-semialdehyde + phosphate + NADP(+) = 4-phospho-L-aspartate + NADPH + H(+)
- DapA, 4-hydroxy-tetrahydrodipicolinate synthase (COG0329; EC 4.3.3.7): APZ00_RS03760 (WP_050475452.1, 316 aa), APZ00_RS10110 (WP_058898849.1, 307 aa), APZ00_RS18660 (WP_058899822.1, 310 aa), APZ00_RS20235 (WP_058900005.1, 299 aa), APZ00_RS22170 (WP_050471287.1, 292 aa), APZ00_RS22245 (WP_058900241.1, 325 aa), APZ00_RS24455 (WP_058900954.1, 306 aa), APZ00_RS24915 (WP_058901019.1, 303 aa), APZ00_RS25055 (WP_050475325.1, 305 aa)
  L-aspartate 4-semialdehyde + pyruvate = (2S,4S)-4-hydroxy-2,3,4,5-tetrahydrodipicolinate + H2O + H(+)
- DapB, 4-hydroxy-tetrahydrodipicolinate reductase (COG0289; EC 1.17.1.8): APZ00_RS05010 (WP_082675878.1, 270 aa), APZ00_RS24460 (WP_058900955.1, 247 aa)
  (1) (S)-2,3,4,5-tetrahydrodipicolinate + NAD(+) + H2O = (2S,4S)-4-hydroxy-2,3,4,5-tetrahydrodipicolinate + NADH + H(+). (2) (S)-2,3,4,5-tetrahydrodipicolinate + NADP(+) + H2O = (2S,4S)-4-hydroxy-2,3,4,5-tetrahydrodipicolinate + NADPH + H(+)
- DapD, Tetrahydrodipicolinate N-succinyltransferase (COG2171; EC 2.3.1.117): APZ00_RS03145 (WP_058898016.1, 283 aa)
  (S)-2,3,4,5-tetrahydrodipicolinate + succinyl-CoA + H2O = (S)-2-succinylamino-6-oxoheptanedioate + CoA
- AbgB, N-acetyldiaminopimelate deacetylase (COG1473; EC 3.5.1.47): APZ00_RS02125 (WP_058897939.1, 399 aa), APZ00_RS05530 (WP_058898304.1, 392 aa), APZ00_RS07925 (WP_058900614.1, 388 aa), APZ00_RS20450 (WP_058900043.1, 386 aa)
  N-acetyl-(2S,6S)-2,6-diaminopimelate + H2O = (2S,6S)-2,6-diaminopimelate + acetate
- DapF, Diaminopimelate epimerase (COG0253; EC 5.1.1.7): APZ00_RS06965 (WP_058898472.1, 306 aa)
  (2S,6S)-2,6-diaminopimelate = meso-2,6-diaminopimelate
- LysA, Diaminopimelate decarboxylase (COG0019; EC 4.1.1.20): APZ00_RS06785 (WP_058900588.1, 421 aa), APZ00_RS12890 (WP_058899168.1, 403 aa), APZ00_RS18870 (WP_205630919.1, 365 aa), APZ00_RS23885 (WP_058900455.1, 376 aa)
  meso-2,6-diaminopimelate + H(+) = L-lysine + CO2
- ARO8, 2-aminoadipate aminotransferase (COG1167; EC 2.6.1.39): APZ00_RS01320 (WP_058897851.1, 403 aa), APZ00_RS11585 (WP_058898986.1, 460 aa), APZ00_RS15390 (WP_058899470.1, 504 aa), APZ00_RS15495 (WP_050472876.1, 467 aa)
  L-2-aminoadipate + 2-oxoglutarate = 2-oxoadipate + L-glutamate
- LysX, LysW-2-aminoadipate ligase (COG0189; EC 6.3.2.43): APZ00_RS06360 (WP_058898398.1, 314 aa), APZ00_RS06910 (WP_058898463.1, 351 aa), APZ00_RS16080 (WP_024899031.1, 326 aa)
  [amino-group carrier protein]-C-terminal-L-glutamate + L-2-aminoadipate + ATP = [amino-group carrier protein]-C-terminal-N-(1,4-dicarboxybutan-1-yl)-L-glutamine + ADP + phosphate + H(+)
- Saccharopine reductase, EC 1.5.1.10 (COG1748): APZ00_RS15220 (WP_058899450.1, 366 aa), APZ00_RS18865 (WP_058900826.1, 412 aa), APZ00_RS24440 (WP_058900952.1, 387 aa)
Not found in this genome: Lys2b (COG3320)
